Organism: Triticum turgidum
Source: MapMan bin assignment (PLAZA 5.0)

Genes assigned to this bin (17):
TRITD1Av1G151290, TRITD1Bv1G140380, TRITD2Av1G280650, TRITD2Bv1G246180, TRITD3Av1G201770, TRITD3Bv1G178550, TRITD5Av1G039800, TRITD5Av1G066050, TRITD5Bv1G037050, TRITD5Bv1G058150, TRITD6Av1G206870, TRITD6Bv1G203400, TRITD6Bv1G218450, TRITD7Av1G148100, TRITD7Av1G210410, TRITD7Bv1G101530, TRITD7Bv1G162760

MapMan bin: Lipid metabolism > glycerolipid biosynthesis > phosphatidate > diacylglycerol kinase
Identifier: 5.2.1.4
Parent bin: Lipid metabolism > glycerolipid biosynthesis > phosphatidate
